S-adenosyl-L-methionine biosynthesis in Enorma shizhengliae

Class: Amino-acid biosynthesis. Proteins placed by automatic annotation (unreviewed entries).

Sub-pathway: S-adenosyl-L-methionine from L-methionine
Step 1 of 1: methionine adenosyltransferase (EC 2.5.1.6). Genes: metK (GJE22_03370, A0A7K0G773)
  L-methionine + ATP + H2O = S-adenosyl-L-methionine + phosphate + diphosphate [RHEA:21080]
